Organism: Mangrovibacterium diazotrophicum. Proteins placed by automatic annotation (unreviewed entries).

Other members. Genes: lspA (BC643_2784, A0A419WAD5)

Pathway: lipoprotein biosynthesis (signal peptide cleavage) (protein modification) in Mangrovibacterium diazotrophicum.
